Organism: Desulfofundulus thermobenzoicus. Proteins placed by automatic annotation (unreviewed entries).

Other members. Genes: GFC01_11680 (A0A6N7ITX6)

Pathway: Fe-Mo cofactor biosynthesis (cofactor biosynthesis) in Desulfofundulus thermobenzoicus.
